One subsystem of 2666183.42 (emmamglass/ProbioticsAndWomensHealth), a genome-scale metabolic model of Pseudomonas juntendi: 4 reactions and 6 genes.
The model file names no subsystems; reactions are grouped by the subsystem or pathway that their identifiers have in BiGG, VMH, KEGG or MetaCyc, so a group may be only a fragment of its pathway.
Gene identifiers with a prefix, such as kbs:EPA93_33540, appear to be sequence matches in KEGG and can belong to other species.

reaction | equation | compartment | EC | gene rule | PMID
Cholesterol:Nad+ 3-Oxidoreductase | Cholesterol + NAD ⇌ Cholestenone + NADH + H+ | cytosol | 1.1.1.145, 5.3.3.1 | kbs:EPA93_33540 | -
Androsta-1,4-Diene-3,17-Dione,Nadh:Oxygen Oxidoreductase (9Alpha-Hydroxylating) | 1,4-Androstadiene-3,17-dione + NADH + O2 + H+ → 9alpha-Hydroxyandrosta-1,4-diene-3,17-dione + H2O + NAD | cytosol | 1.14.13.142 | cbw:RR42_s2340 or samy:DB32_002248 | -
3-Hydroxy-9,10-Secoandrosta-1,3,5(10)-Triene-9,17-Dione,Fmnh2:Oxygen Oxidoreductase | 3-HSA + O2 + FMNH2 → 3,4-Dihydroxy-9,10-secoandrosta-1,3,5(10)-triene-9,17-dione + H2O + FMN | cytosol | 1.14.14.12 | pses:PSCI_4782 or ppg:PputGB1_2266 | -
5-androstene-3,17-dione delta5-delta4-isomerase | 5-Androstene-3,17-dione ⇌ Androstenedione | cytosol | 5.3.3.1 | thu:AC731_018315 | -

Genes: kbs:EPA93_33540, cbw:RR42_s2340, samy:DB32_002248, pses:PSCI_4782, ppg:PputGB1_2266, thu:AC731_018315

Subsystem: Steroid degradation